Organism: Paraglaciecola psychrophila 170, genome GCF_000347635.1 (Gammaproteobacteria); 7 of 8 orthologous groups of one pathway present.

- Zwf, Glucose-6-phosphate dehydrogenase (COG0364; EC 1.1.1.49): C427_RS19245 (WP_007639927.1, 496 aa)
  D-glucose 6-phosphate + NADP(+) = 6-phospho-D-glucono-1,5-lactone + NADPH + H(+)
- Pgl, 6-phosphogluconolactonase (COG0363; EC 3.1.1.31): C427_RS01480 (WP_007637885.1, 268 aa), C427_RS19240 (WP_007639935.1, 230 aa)
  6-phospho-D-glucono-1,5-lactone + H2O = 6-phospho-D-gluconate + H(+)
- Gnd, 6-phosphogluconate dehydrogenase (COG0362; EC 1.1.1.44): C427_RS03135 (WP_007642783.1, 487 aa)
  6-phospho-D-gluconate + NADP(+) = D-ribulose 5-phosphate + CO2 + NADPH
- Rpe, Ribulose-5-phosphate 3-epimerase (COG0036; EC 5.1.3.1): C427_RS21305 (WP_007641356.1, 223 aa)
  D-ribulose 5-phosphate = D-xylulose 5-phosphate
- RpiA, Ribose 5-phosphate isomerase A (COG0120; EC 5.3.1.6): C427_RS03835 (WP_007640808.1, 218 aa)
  aldehydo-D-ribose 5-phosphate = D-ribulose 5-phosphate
- TktA, Transketolase (COG0021; EC 2.2.1.1): C427_RS06135 (WP_007642113.1, 665 aa)
  D-sedoheptulose 7-phosphate + D-glyceraldehyde 3-phosphate = aldehydo-D-ribose 5-phosphate + D-xylulose 5-phosphate
- TalB, Transaldolase (COG0176; EC 2.2.1.2): C427_RS02950 (WP_007636343.1, 317 aa)
  D-sedoheptulose 7-phosphate + D-glyceraldehyde 3-phosphate = D-erythrose 4-phosphate + beta-D-fructose 6-phosphate
Not found in this genome: RpiB (COG0698)

Pathway or system: Pentose phosphate pathway.
